Protein homeostasis > ubiquitin-proteasome system > ubiquitin-fold protein conjugation > ubiquitin conjugation (ubiquitylation) > ubiquitin-conjugating E2 protein (UBC)
Oropetium thomaeum, MapMan bin assignment (PLAZA 5.0)

Identifier: 19.2.2.1.3
Parent bin: Protein homeostasis > ubiquitin-proteasome system > ubiquitin-fold protein conjugation > ubiquitin conjugation (ubiquitylation)

Genes assigned to this bin (14):
Ot_Chr10_g26023, Ot_Chr1_g19980, Ot_Chr2_g06153, Ot_Chr2_g15691, Ot_Chr2_g15692, Ot_Chr2_g17257, Ot_Chr3_g09832, Ot_Chr3_gn34537, Ot_Chr4_g00081, Ot_Chr4_g01111, Ot_Chr4_g07831, Ot_Chr4_g08191, Ot_Chr5_g03904, Ot_Chr7_gn37780
